# ECM-receptor interaction - Merops nubicus (carmine bee-eater)
KEGG pathway mnb04512
Organism: Merops nubicus (carmine bee-eater) (Eukaryotes > Animals > Birds > other Telluraves)
Projected from a reference pathway through KEGG orthologs, so not all of it need apply to this organism.
Class: Environmental Information Processing > Signaling molecules and interaction

The extracellular matrix (ECM) consists of a complex mixture of structural and functional macromolecules and serves an important role in tissue and organ morphogenesis and in the maintenance of cell and tissue structure and function. Specific interactions between cells and the ECM are mediated by transmembrane molecules, mainly integrins and perhaps also proteoglycans, CD36, or other cell-surface-associated components. These interactions lead to a direct or indirect control of cellular activities such as adhesion, migration, differentiation, proliferation, and apoptosis. In addition, integrins function as mechanoreceptors and provide a force-transmitting physical link between the ECM and the cytoskeleton. Integrins are a family of glycosylated, heterodimeric transmembrane adhesion receptors that consist of noncovalently bound alpha- and beta-subunits.

Interactions and regulation (reference wiring, genes placed by orthology):
  COL1A2 group (COL1A2, COL4A5, COL4A2, COL6A2, COL6A3, COL6A1, COL10A1, COL9A3, 103769086 [COL4A], 103771079 [COL4A], 103772853 [COL4A], 103781050 [COL4A]) activates the complex of ITGB1 + 103772610 [ITGA1].
  LAMC1 group (LAMC1, LAMA1, LAMC2, 103778516 [LAMA4]) activates the complex of ITGB1 + 103772610 [ITGA1].
  COL1A2 group activates the complex of ITGA2 + ITGB1.
  LAMC1 group activates the complex of ITGA2 + ITGB1.
  103768526 [FN1] activates ITGB1.
  VTN activates ITGB1.
  103771873 [TN]/103774939 [TN]/103782083 [TN] activates ITGB1.
  The complex of NPNT + FREM1 + FRAS1 activates ITGB1.
  VTN activates the complex of 103778532 [ITGAV] + ITGB3.
  103768526 [FN1] activates the complex of 103778532 [ITGAV] + ITGB3.
  VWF activates the complex of 103778532 [ITGAV] + ITGB3.
  SPP1 activates the complex of 103778532 [ITGAV] + ITGB3.
  IBSP activates the complex of 103778532 [ITGAV] + ITGB3.
  COL1A2 group activates SDC1/SDC4.
  103768526 [FN1] activates SDC1/SDC4.
  CHAD activates the complex of ITGA2 + ITGB1.
  LAMC1 group activates ITGB1.
  RELN activates ITGB1.
  THBS1 group (THBS1, THBS3, THBS4, THBS2) activates ITGB1.
  COL1A2 group activates ITGB1.
  103771873 [TN]/103774939 [TN]/103782083 [TN] activates the complex of ITGA9 + ITGB1.
  SPP1 activates the complex of ITGA9 + ITGB1.
  COL1A2 group activates the complex of ITGA9 + ITGB1.
  LAMC1 group activates the complex of ITGA9 + ITGB1.
  103771873 [TN]/103774939 [TN]/103782083 [TN] activates the complex of 103778532 [ITGAV] + ITGB3.
  THBS1 group activates the complex of 103778532 [ITGAV] + ITGB3.
  VTN activates ITGB3.
  103768526 [FN1] activates ITGB3.
  VWF activates ITGB3.
  THBS1 group activates ITGB3.
  THBS1 group activates SDC1/SDC4.
  103771873 [TN]/103774939 [TN]/103782083 [TN] activates SDC1/SDC4.
  LAMC1 group activates SV2C/103772058 [SV2].
  103768526 [FN1] activates ITGB1.
  103768526 [FN1] activates the complex of ITGA4 + ITGB1.
  SPP1 activates the complex of ITGA4 + ITGB1.
  COL1A2 group activates ITGB1.
  COL1A2 group activates the complex of ITGA11 + ITGB1.
  103768526 [FN1] activates the complex of 103778532 [ITGAV] + ITGB1.
  VTN activates 103778532 [ITGAV].
  IBSP activates 103778532 [ITGAV].
  SPP1 activates 103778532 [ITGAV].
  103768526 [FN1] activates the complex of ITGB6 + 103778532 [ITGAV].
  THBS1 group activates CD36.
  VWF activates the complex of GP9 + GP1BB + 103769401 [GP5].
  103768526 [FN1] activates ITGB1.
  LAMC1 group activates the complex of ITGA6 + ITGB1.
  SPP1 activates the complex of 103778532 [ITGAV] + ITGB1.
  VTN activates the complex of 103778532 [ITGAV] + ITGB1.
  103771873 [TN]/103774939 [TN]/103782083 [TN] activates the complex of ITGB6 + 103778532 [ITGAV].
  COL1A2 group activates the complex of ITGB8 + 103778532 [ITGAV].
  103768526 [FN1] activates the complex of ITGB8 + 103778532 [ITGAV].
  LAMC1 group activates the complex of ITGB8 + 103778532 [ITGAV].
  LAMC1 group activates DAG1.
  THBS1 group activates CD47.
  LAMC1 group activates ITGB1.
  103768526 [FN1] activates ITGA4.
  VTN activates the complex of ITGB8 + 103778532 [ITGAV].
  LAMC1 group activates the complex of ITGB4 + ITGA6.
  HMMR is linked to Hyaluronic acid via Hyaluronic acid.

Genes:
  COL1A2 (103782215): collagen alpha-2(I) chain [K06236]
  103769086: collagen alpha-1(IV) chain-like [K06237]
  103771079: collagen alpha-3(IV) chain-like [K06237]
  103772853: collagen alpha-4(IV) chain-like [K06237]
  COL4A5 (103774420): collagen alpha-5(IV) chain [K06237]
  COL4A2 (103777341): LOW QUALITY PROTEIN: collagen alpha-2(IV) chain [K06237]
  103781050: LOW QUALITY PROTEIN: collagen alpha-6(IV) chain-like [K06237]
  COL6A2 (103770522): LOW QUALITY PROTEIN: collagen alpha-2(VI) chain [K06238]
  COL6A3 (103770583): collagen alpha-3(VI) chain [K06238]
  COL6A1 (103777702): collagen alpha-1(VI) chain [K06238]
  COL10A1 (103778136): collagen alpha-1(X) chain [K08131]
  COL9A3 (103778402): collagen alpha-3(IX) chain [K08131]
  LAMA1 (103780455): LOW QUALITY PROTEIN: laminin subunit alpha-1 [K05637]
  103778516: laminin subunit alpha-4-like [K06241]
  LAMC1 (103777201): laminin subunit gamma-1 [K05635]
  LAMC2 (103776452): laminin subunit gamma-2 [K06246]
  CHAD (103782166): chondroadherin [K06248]
  RELN (103769029): reelin [K06249; EC 3.4.21.-]
  THBS1 (103769951): thrombospondin-1 [K16857]
  THBS3 (103776140): thrombospondin-3 [K04659]
  THBS4 (103779581): thrombospondin-4 [K04659]
  THBS2 (103782221): thrombospondin-2 [K04659]
  103768526: fibronectin [K05717]
  SPP1 (103774808): osteopontin [K06250]
  VTN (103774105): vitronectin [K06251]
  103771873: LOW QUALITY PROTEIN: tenascin-R-like [K06252]
  103774939: LOW QUALITY PROTEIN: tenascin-like [K06252]
  103782083: LOW QUALITY PROTEIN: tenascin-N-like [K06252]
  NPNT (103769482): nephronectin [K06824]
  FRAS1 (103780094): extracellular matrix protein FRAS1 [K23379]
  FREM1 (103774096): FRAS1-related extracellular matrix protein 1 [K23380]
  VWF (103775138): von Willebrand factor [K03900]
  IBSP (103775260): bone sialoprotein 2 [K06253]
  103772610: integrin alpha-1-like [K06480]
  ITGA2 (103781532): integrin alpha-2 [K06481]
  ITGA4 (103772971): integrin alpha-4 [K06483]
  ITGA6 (103778005): integrin alpha-6 [K06485]
  ITGA9 (103772159): integrin alpha-9 [K06585]
  ITGA11 (103773656): integrin alpha-11 [K06587]
  103778532: LOW QUALITY PROTEIN: integrin alpha-V-like [K06487]
  ITGB1 (103776233): integrin beta-1 [K05719]
  ITGB3 (103778519): integrin beta-3 [K06493]
  ITGB4 (103771618): integrin beta-4 [K06525]
  ITGB6 (103780440): integrin beta-6 isoform X1 [K06589]
  ITGB8 (103773254): integrin beta-8 [K06591]
  SDC1 (103768876): syndecan-1 [K06257]
  SDC4 (103769909): syndecan-4 [K16338]
  103772058: synaptic vesicle glycoprotein 2B-like [K06258]
  SV2C (103774885): synaptic vesicle glycoprotein 2C [K06258]
  CD36 (103768932): platelet glycoprotein 4 [K06259]
  103769401: platelet glycoprotein V-like [K06260]
  GP1BB (103776560): platelet glycoprotein Ib beta chain [K06262]
  GP9 (103771657): platelet glycoprotein IX [K06263]
  DAG1 (103779896): LOW QUALITY PROTEIN: dystroglycan [K06265]
  CD47 (103768895): leukocyte surface antigen CD47 [K06266]
  HMMR (103777019): hyaluronan mediated motility receptor [K06267]
